Pathway: Cyanoamino acid metabolism - Collimonas pratensis
KEGG pathway cpra00460
Organism: Collimonas pratensis (Prokaryotes > Bacteria > Betaproteobacteria > Collimonas)
Projected from a reference pathway through KEGG orthologs, so not all of it need apply to this organism.
Class: Metabolism > Metabolism of other amino acids

[Reactions]
* L-Asparagine => L-Aspartate. L-Asparagine + H2O <=> L-Aspartate + Ammonia (R00485, EC 3.5.1.1). Catalysed by L-asparaginase: CPter91_5514; L-asparaginase / beta-aspartyl-peptidase: CPter91_0689.
* 3-Cyano-L-alanine => gamma-Glutamyl-beta-cyanoalanine. 3-Cyano-L-alanine + L-Glutamate <=> gamma-Glutamyl-beta-cyanoalanine + H2O (R03970, EC 2.3.2.2). Catalysed by gamma-glutamyltranspeptidase / glutathione hydrolase: ggt (CPter91_1105), CPter91_2234, ggt (CPter91_4762).
* 3-Aminopropiononitrile => gamma-Glutamyl-beta-aminopropiononitrile. 3-Aminopropiononitrile + L-Glutamate <=> gamma-Glutamyl-beta-aminopropiononitrile + H2O (R03971, EC 2.3.2.2). Catalysed by gamma-glutamyltranspeptidase / glutathione hydrolase: ggt, CPter91_2234.
* Glycine <=> L-Serine. 5,10-Methylenetetrahydrofolate + Glycine + H2O <=> Tetrahydrofolate + L-Serine (R00945, EC 2.1.2.1). Catalysed by glycine hydroxymethyltransferase: glyA2 (CPter91_1406), CPter91_3718, CPter91_4152.
